Serotonergic synapse - Microcebus murinus (gray mouse lemur)
KEGG pathway mmur04726
Organism: Microcebus murinus (gray mouse lemur) (Eukaryotes > Animals > Mammals > Primates)
Projected from a reference pathway through KEGG orthologs, so not all of it need apply to this organism.
Class: Organismal Systems > Nervous system

Interactions and regulation (reference wiring, genes placed by orthology):
  Key: -> activation, -| inhibition, => induced expression, =| repressed expression, --- binding, -+- dissociation, ..> indirect effect, -/- lost interaction, ... state change.
  Calcium cation -> TRPC1
  Serotonin -> HTR2B/HTR2C/HTR2A
  HTR2B/HTR2C/HTR2A -> GNAQ
  GNAQ -> PLCB1 group (PLCB1, PLCB2, PLCB3, PLCB4)
  PLCB1 group -> D-myo-Inositol 1,4,5-trisphosphate
  D-myo-Inositol 1,4,5-trisphosphate -> ITPR1/ITPR2/ITPR3
  Serotonin -> HTR3C group (HTR3C, HTR3A, HTR3B, 105855778 [HTR3], 105855830 [HTR3], 105855832 [HTR3]); HTR4/HTR6/HTR7; HTR1F group (HTR1F, HTR1D, HTR1E, HTR1A, HTR1B); HTR5A
  HTR2B/HTR2C/HTR2A -> CACNA1C group (CACNA1C, CACNA1D, CACNA1F, CACNA1S)
  GNAQ -> PLA2G4A group (PLA2G4A, PLA2G4B, PLA2G4E, PLA2G4F, PLA2G4D)
  HTR5A -> GNAI3 group (GNAI3, GNAI2, GNAI1, GNAO1, GNB1, GNB2, GNB3, GNB4, GNB5, GNG2, GNG3, GNG4, GNG5, GNG7, GNG8, GNG10, GNG12, GNG14, GNG13, GNGT1, GNGT2)
  GNAI3 group -> PLCB1 group; KCNJ3 group (KCNJ3, KCNJ6, KCNJ9, KCNJ5)
  GNAI3 group -| CACNA1A/CACNA1B; ADCY5
  HTR1F group -> GNAI3 group
  HTR4/HTR6/HTR7 -> GNAS/105874520 [GNAS]
  GNAS/105874520 [GNAS] -> ADCY5
  Diacylglycerol -> PRKCA/PRKCB/PRKCG
  Calcium cation -> PRKCA/PRKCB/PRKCG
  PTGS1/PTGS2 -| ADCY5 (indirect effect)
  PRKCA/PRKCB/PRKCG -| CASP3/105880624 [CASP3]
  Calcium cation -> HRAS/KRAS/NRAS; DUSP1 (indirect effect)
  DUSP1 -| MAPK6/MAPK3/MAPK1 (dephosphorylation)
  MAPK6/MAPK3/MAPK1 -> PRKCA/PRKCB/PRKCG
  HRAS/KRAS/NRAS -> ARAF/BRAF/RAF1
  ARAF/BRAF/RAF1 -> MAP2K1
  MAP2K1 -> MAPK6/MAPK3/MAPK1 (phosphorylation)
  RAPGEF3 -> 3',5'-Cyclic AMP
  3',5'-Cyclic AMP -> PRKACB/PRKACA

Genes:
  MAOB (105865457): amine oxidase [flavin-containing] B [K00274; EC 1.4.3.4]
  MAOA (105865458): amine oxidase [flavin-containing] A isoform X1 [K00274; EC 1.4.3.4]
  ALOX12 (105878109): arachidonate 12-lipoxygenase [K00458; EC 1.13.11.31]
  105879294: arachidonate 12-lipoxygenase [K00458; EC 1.13.11.31]
  ALOX15 (105879207): LOW QUALITY PROTEIN: arachidonate 15-lipoxygenase [K00460; EC 1.13.11.33]
  105879210: arachidonate 15-lipoxygenase [K00460; EC 1.13.11.33]
  105860128: arachidonate 5-lipoxygenase isoform X1 [K00461; EC 1.13.11.34]
  TPH2 (105856884): tryptophan 5-hydroxylase 2 [K00502; EC 1.14.16.4]
  TPH1 (105879970): tryptophan 5-hydroxylase 1 [K00502; EC 1.14.16.4]
  PTGS1 (105875149): prostaglandin-endoperoxide synthase 1 [K00509; EC 1.14.99.1]
  DDC (105855188): aromatic-L-amino-acid decarboxylase [K01593; EC 4.1.1.28, 4.1.1.105]
  105880624: caspase 3 [K02187; EC 3.4.22.56]
  CASP3 (105882502): caspase-3 isoform X2 [K02187; EC 3.4.22.56]
  PRKCA (105861618): protein kinase C alpha type isoform X1 [K02677; EC 2.7.11.13]
  HRAS (105874032): GTPase HRas [K02833]
  HTR1F (105859314): 5-hydroxytryptamine receptor 1F [K04153]
  HTR1D (105863582): 5-hydroxytryptamine receptor 1D [K04153]
  HTR1E (105863630): 5-hydroxytryptamine receptor 1E [K04153]
  HTR1A (105882004): 5-hydroxytryptamine receptor 1A [K04153]
  HTR1B (105885869): 5-hydroxytryptamine receptor 1B [K04153]
  HTR2B (105862832): 5-hydroxytryptamine receptor 2B isoform X1 [K04157]
  HTR2C (105862930): 5-hydroxytryptamine receptor 2C [K04157]
  HTR2A (105864671): 5-hydroxytryptamine receptor 2A isoform X1 [K04157]
  HTR4 (105858448): 5-hydroxytryptamine receptor 4 isoform X1 [K04160]
  HTR5A (105883215): 5-hydroxytryptamine receptor 5A isoform X2 [K04161]
  HTR6 (105884011): 5-hydroxytryptamine receptor 6 [K04162]
  HTR7 (105871902): 5-hydroxytryptamine receptor 7 isoform X1 [K04163]
  CACNA1A (105885431): LOW QUALITY PROTEIN: voltage-dependent P/Q-type calcium channel subunit alpha-1A [K04344]
  PRKACB (105861780): cAMP-dependent protein kinase catalytic subunit beta isoform X2 [K04345; EC 2.7.11.11]
  PRKACA (105867963): cAMP-dependent protein kinase catalytic subunit alpha isoform X1 [K04345; EC 2.7.11.11]
  GNG12 (105872857): guanine nucleotide-binding protein G(I)/G(S)/G(O) subunit gamma-12 [K04347]
  GNG14 (105885526): guanine nucleotide-binding protein G(I)/G(S)/G(O) subunit gamma-12 [K04347]
  BRAF (105873244): serine/threonine-protein kinase B-raf isoform X1 [K04365; EC 2.7.11.1]
  RAF1 (105882676): RAF proto-oncogene serine/threonine-protein kinase isoform X1 [K04366; EC 2.7.11.1]
  MAP2K1 (105868083): dual specificity mitogen-activated protein kinase kinase 1 [K04368; EC 2.7.12.2]
  MAPK6 (105870697): mitogen-activated protein kinase 1/3 [K04371; EC 2.7.11.24]
  MAPK3 (105871124): mitogen-activated protein kinase 3 [K04371; EC 2.7.11.24]
  MAPK1 (105877796): mitogen-activated protein kinase 1 [K04371; EC 2.7.11.24]
  APP (105871215): amyloid beta A4 protein [K04520]
  GNAO1 (105866545): guanine nucleotide-binding protein G(o) subunit alpha isoform X1 [K04534]
  GNB1 (105877661): guanine nucleotide-binding protein G(I)/G(S)/G(T) subunit beta-1 [K04536]
  GNB2 (105868427): guanine nucleotide-binding protein G(I)/G(S)/G(T) subunit beta-2 isoform X1 [K04537]
  GNB4 (105855818): guanine nucleotide-binding protein subunit beta-4 [K04538]
  GNB5 (105870695): guanine nucleotide-binding protein subunit beta-5 [K04539]
  GNG3 (105878586): guanine nucleotide-binding protein G(I)/G(S)/G(O) subunit gamma-3 [K04540]
  GNG4 (105856485): guanine nucleotide-binding protein G(I)/G(S)/G(O) subunit gamma-4 [K04541]
  GNG5 (105861782): guanine nucleotide-binding protein G(I)/G(S)/G(O) subunit gamma-5 [K04542]
  GNG7 (105873983): guanine nucleotide-binding protein G(I)/G(S)/G(O) subunit gamma-7 [K04543]
  GNG8 (109729970): guanine nucleotide-binding protein G(I)/G(S)/G(O) subunit gamma-8 [K04544]
  GNG10 (109731176): guanine nucleotide-binding protein G(I)/G(S)/G(O) subunit gamma-10 [K04545]
  GNG13 (109729570): guanine nucleotide-binding protein G(I)/G(S)/G(O) subunit gamma-13 [K04547]
  GNGT1 (105867248): guanine nucleotide-binding protein G(T) subunit gamma-T1 [K04548]
  GNGT2 (109729475): guanine nucleotide-binding protein G(I)/G(S)/G(O) subunit gamma-T2 [K04549]
  GNAI3 (105864008): guanine nucleotide-binding protein G(k) subunit alpha [K04630]
  GNAI2 (105874990): guanine nucleotide-binding protein G(i) subunit alpha-2 [K04630]
  GNAI1 (105879338): guanine nucleotide-binding protein G(i) subunit alpha-1 [K04630]
  GNAS (105874518): guanine nucleotide-binding protein G(s) subunit alpha [K04632]
  105874520: guanine nucleotide-binding protein G(s) subunit alpha [K04632]
  GNAQ (105868697): guanine nucleotide-binding protein G(q) subunit alpha [K04634]
  105855778: 5-hydroxytryptamine receptor 3 [K04819]
  105855830: 5-hydroxytryptamine receptor 3 [K04819]
  HTR3C (105855831): 5-hydroxytryptamine receptor 3C [K04819]
  105855832: 5-hydroxytryptamine receptor 3 [K04819]
  HTR3A (105862046): 5-hydroxytryptamine receptor 3A [K04819]
  HTR3B (105866781): 5-hydroxytryptamine receptor 3B [K04819]
  CACNA1B (105882232): voltage-dependent N-type calcium channel subunit alpha-1B isoform X1 [K04849]
  CACNA1C (105861596): voltage-dependent L-type calcium channel subunit alpha-1C isoform X1 [K04850]
  CACNA1D (105875072): voltage-dependent L-type calcium channel subunit alpha-1D isoform X1 [K04851]
  CACNA1F (105856433): voltage-dependent L-type calcium channel subunit alpha-1F isoform X1 [K04853]
  CACNA1S (105859992): LOW QUALITY PROTEIN: voltage-dependent L-type calcium channel subunit alpha-1S [K04857]
  KCND2 (105867348): potassium voltage-gated channel Shal-related subfamily D member 2 [K04892]
  KCNN2 (105870846): small conductance calcium-activated potassium channel protein 2 isoform X1 [K04943]
  ITPR1 (105869384): LOW QUALITY PROTEIN: inositol 1,4,5-trisphosphate receptor type 1 [K04958]
  ITPR2 (105857276): inositol 1,4,5-trisphosphate receptor type 2 isoform X1 [K04959]
  ITPR3 (105861402): inositol 1,4,5-trisphosphate receptor type 3 [K04960]
  TRPC1 (105870064): short transient receptor potential channel 1 isoform X1 [K04964]
  KCNJ3 (105859138): G protein-activated inward rectifier potassium channel 1 isoform X1 [K04997]
  KCNJ5 (105875338): LOW QUALITY PROTEIN: G protein-activated inward rectifier potassium channel 4 [K04999]
  KCNJ6 (105881285): G protein-activated inward rectifier potassium channel 2 isoform X2 [K05000]
  KCNJ9 (105862704): G protein-activated inward rectifier potassium channel 3 [K05002]
  SLC6A4 (105857965): solute carrier family 6 (neurotransmitter transporter, serotonin) member 4 [K05037]
  GABRB2 (105857935): gamma-aminobutyric acid receptor subunit beta-2 isoform X1 [K05181]
  GABRB1 (105859330): LOW QUALITY PROTEIN: gamma-aminobutyric acid receptor subunit beta-1 [K05181]
  GABRB3 (105868828): gamma-aminobutyric acid receptor subunit beta-3 isoform X1 [K05181]
  109730325: gamma-aminobutyric acid receptor subunit beta-1-like [K05181]
  PLCB1 (105861219): 1-phosphatidylinositol 4,5-bisphosphate phosphodiesterase beta-1 [K05858; EC 3.1.4.11]
  PLCB2 (105872433): 1-phosphatidylinositol 4,5-bisphosphate phosphodiesterase beta-2 isoform X1 [K05858; EC 3.1.4.11]
  PLCB3 (105878468): 1-phosphatidylinositol 4,5-bisphosphate phosphodiesterase beta-3 [K05858; EC 3.1.4.11]
  PLCB4 (105880040): 1-phosphatidylinositol 4,5-bisphosphate phosphodiesterase beta-4 [K05858; EC 3.1.4.11]
  CYP2C76 (105872488): cytochrome P450 family 2 subfamily C [K07413; EC 1.14.14.1]
  CYP2C23 (105873460): cytochrome P450 family 2 subfamily C [K07413; EC 1.14.14.1]
  CYP2J90P (105882596): LOW QUALITY PROTEIN: cytochrome P450 2J2-like [K07418; EC 1.14.14.1, 1.14.14.73, 1.14.14.74, 1.14.14.75]
  CYP4X1 (105877512): cytochrome P450 family 4 subfamily X [K07428; EC 1.14.14.1]
  GNB3 (105869000): guanine nucleotide-binding protein G(I)/G(S)/G(T) subunit beta-3 isoform X2 [K07825]
  GNG2 (105867677): guanine nucleotide-binding protein G(I)/G(S)/G(O) subunit gamma-2 [K07826]
  KRAS (105857286): GTPase KRas isoform X1 [K07827]
  NRAS (105878710): GTPase NRas [K07828]
  RAPGEF3 (105864995): rap guanine nucleotide exchange factor 3 isoform X1 [K08014]
  ALOX12B (105877312): arachidonate 12-lipoxygenase (R-type) [K08021; EC 1.13.11.-]
  ALOX15B (105877322): arachidonate 15-lipoxygenase (second type) / 8-lipoxygenase (S-type) [K08022; EC 1.13.11.33, 1.13.11.-]
  ADCY5 (105879870): LOW QUALITY PROTEIN: adenylate cyclase type 5 [K08045; EC 4.6.1.1]
  SLC18A2 (105876900): synaptic vesicular amine transporter [K08155]
  SLC18A1 (105882560): chromaffin granule amine transporter isoform X1 [K08155]
  ARAF (105862190): serine/threonine-protein kinase A-Raf isoform X1 [K08845; EC 2.7.11.1]
  PTGS2 (105855505): prostaglandin G/H synthase 2 isoform X1 [K11987; EC 1.14.99.1]
  PLA2G4A (105855508): cytosolic phospholipase A2 [K16342; EC 3.1.1.4]
  PLA2G4B (105872489): cytosolic phospholipase A2 beta [K16342; EC 3.1.1.4]
  PLA2G4E (105872491): cytosolic phospholipase A2 epsilon isoform X1 [K16342; EC 3.1.1.4]
  PLA2G4F (105872495): cytosolic phospholipase A2 zeta [K16342; EC 3.1.1.4]
  PLA2G4D (105872576): cytosolic phospholipase A2 delta [K16342; EC 3.1.1.4]
  CYP2D8 (105858587): cytochrome P450 family 2 subfamily D6 [K17712; EC 1.14.14.1]
  105858588: cytochrome P450 family 2 subfamily D6 [K17712; EC 1.14.14.1]
  CYP2C18 (105872416): cytochrome P450 family 2 subfamily C18 [K17720; EC 1.14.14.1]
  PRKCB (105879718): protein kinase C beta type isoform X1 [K19662; EC 2.7.11.13]
  PRKCG (105874723): protein kinase C gamma type [K19663; EC 2.7.11.13]
  DUSP1 (105871862): dual specificity protein phosphatase 1 [K21278; EC 3.1.3.16, 3.1.3.48]
